Glycolate biosynthesis in Undibacterium pigrum

Class: Organic acid metabolism. Proteins placed by automatic annotation (unreviewed entries).

Sub-pathway: glycolate from 2-phosphoglycolate
Step 1 of 1: phosphoglycolate phosphatase (EC 3.1.3.18). Genes: DFR42_11965 (A0A318ISL0)
  2-phosphoglycolate + H2O = glycolate + phosphate [RHEA:14369]
